Vitamins and Cofactor Biosynthesis in Pseudarthrobacter sulfonivorans Ar51
Subsystem of EMBL GEMs Pseudarthrobacter sulfonivorans Ar51, a genome-scale metabolic model of Pseudarthrobacter sulfonivorans Ar51. It holds 3 reactions and 3 genes.
The model file names no subsystems; reactions are grouped by the subsystem or pathway that their identifiers have in BiGG, VMH, KEGG or MetaCyc, so a group may be only a fragment of its pathway.

reaction | equation | compartment | EC | gene rule | PMID
Acyl Carrier Protein Synthase | CoA + H2O => 2 H+ + Pantetheine 4'-phosphate + Adenosine 3',5'-bisphosphate | cytosol | 3.6.1.- | WP_058931319.1 | -
2C-methyl-D-erythritol 2,4 cyclodiphosphate dehydratase | 2-C-methyl-D-erythritol 2,4-cyclodiphosphate + H+ + Ferredoxin (reduced form 4:2) => 1-hydroxy-2-methyl-2-(E)-butenyl 4-diphosphate + H2O + Ferredoxin (oxidized form 4:2) | cytosol | - | WP_056348354.1 | -
Phosphopantothenate-cysteine ligase | D-4'-Phosphopantothenate + CTP + L-Cysteine => N-((R)-4-Phosphopantothenoyl)-L-cysteine + CDP + H+ + Phosphate | cytosol | 6.3.2.5 | WP_058932378.1 | -